FBXW5: predicted functional interactions
Reactome functional interaction network. Organism: Homo sapiens.

- FBXW5 has a predicted functional interaction (classifier score) with ANAPC16 (0.89), CDCA3 (0.89), CUL7 (0.92), UBE2R2 (0.91).